Organism: Larkinella humicola. Proteins placed by automatic annotation (unreviewed entries).

Sub-pathway: AMP from IMP
Step 1 of 2: adenylosuccinate synthase (EC 6.3.4.4). Genes: purA (F0P93_08720, A0A5N1JIR0)
  IMP + L-aspartate + GTP = N(6)-(1,2-dicarboxyethyl)-AMP + GDP + phosphate + 2 H(+) [RHEA:15753]
Step 2 of 2: adenylosuccinate lyase (EC 4.3.2.2). Genes: purB (F0P93_16220, A0A5N1JEA9)
  N(6)-(1,2-dicarboxyethyl)-AMP = fumarate + AMP [RHEA:16853]
  (2S)-2-[5-amino-1-(5-phospho-beta-D-ribosyl)imidazole-4-carboxamido]succinate = 5-amino-1-(5-phospho-beta-D-ribosyl)imidazole-4-carboxamide + fumarate [RHEA:23920]

Pathway: AMP biosynthesis via de novo pathway (purine metabolism) in Larkinella humicola.
